Protein homeostasis > ubiquitin-proteasome system > ubiquitin-fold protein conjugation > RUB/NEDD8 conjugation (neddylation) > RUB conjugation E2 protein (RCE1)
Tarenaya hassleriana, MapMan bin assignment (PLAZA 5.0)

Identifier: 19.2.2.3.3
Parent bin: Protein homeostasis > ubiquitin-proteasome system > ubiquitin-fold protein conjugation > RUB/NEDD8 conjugation (neddylation)

Genes assigned to this bin (4):
- THA.LOC104804226
- THA.LOC104807554
- THA.LOC104819806
- THA.LOC104824939
